MapMan bin: Lipid metabolism > galactolipid and sulfolipid biosynthesis
Species: Malus domestica
Database: MapMan bin assignment (PLAZA 5.0)
Identifier: 5.3
Parent bin: Lipid metabolism
Child terms with annotated genes: Lipid metabolism > galactolipid and sulfolipid biosynthesis > phosphatidate phosphatase (5); Lipid metabolism > galactolipid and sulfolipid biosynthesis > monogalactosyldiacylglycerol synthase (MGD) (4); Lipid metabolism > galactolipid and sulfolipid biosynthesis > digalactosyldiacylglycerol synthase (DGD) (5); Lipid metabolism > galactolipid and sulfolipid biosynthesis > galactolipid galactosyltransferase (SFR2) (1); Lipid metabolism > galactolipid and sulfolipid biosynthesis > plastidial UDP-glucose pyrophosphorylase (2); Lipid metabolism > galactolipid and sulfolipid biosynthesis > UDP-sulfoquinovose synthase (1); Lipid metabolism > galactolipid and sulfolipid biosynthesis > UDP-sulfoquinovose:DAG sulfoquinovosyltransferase (2)

Lipid metabolism > galactolipid and sulfolipid biosynthesis > phosphatidate phosphatase (5):
MD04G1116800 MD08G1102500 MD12G1132500 MD15G1030100 MD15G1084000

Lipid metabolism > galactolipid and sulfolipid biosynthesis > monogalactosyldiacylglycerol synthase (MGD) (4):
MD02G1020400, MD08G1052400, MD15G1043100, MD15G1163200

Lipid metabolism > galactolipid and sulfolipid biosynthesis > digalactosyldiacylglycerol synthase (DGD) (5):
MD05G1084300 MD07G1125900 MD12G1040400 MD01G1048600 MD14G1039100

Lipid metabolism > galactolipid and sulfolipid biosynthesis > galactolipid galactosyltransferase (SFR2) (1):
MD16G1148600

Lipid metabolism > galactolipid and sulfolipid biosynthesis > plastidial UDP-glucose pyrophosphorylase (2):
MD01G1156200, MD07G1224900

Lipid metabolism > galactolipid and sulfolipid biosynthesis > UDP-sulfoquinovose synthase (1):
- MD15G1058400

Lipid metabolism > galactolipid and sulfolipid biosynthesis > UDP-sulfoquinovose:DAG sulfoquinovosyltransferase (2):
MD04G1148000 MD12G1161400
